One subsystem of EMBL GEMs Pseudooceanicola nanhaiensis DSM 18065, a genome-scale metabolic model of Pseudooceanicola nanhaiensis DSM 18065: 5 reactions and 3 genes.
The model file names no subsystems; reactions are grouped by the subsystem or pathway that their identifiers have in BiGG, VMH, KEGG or MetaCyc, so a group may be only a fragment of its pathway.

- ATP + Deamino-NAD+ + L-Glutamine + H2O → AMP + L-Glutamate + H+ + NAD+ + Diphosphate in the cytosol. Nicotinate-mononucleotide adenylyltransferase (EC 6.3.5.1), encoded by Q344_RS0103425.
- H2O + NMN → Phosphate + N Ribosylnicotinamide C11H15N2O5 in the cytosol. Nicotinamide ribonucleotide phosphohydrolase (EC 3.1.3.5), encoded by sucC.
- Phosphate + N Ribosylnicotinamide C11H15N2O5 ⇌ H+ + Nicotinamide + Alpha-D-Ribose 1-phosphate in the cytosol. Purine nucleoside phosphorylase (EC 2.4.2.1), encoded by deoD.
- H+ + Nicotinate + Alpha-D-Ribose 1-phosphate → Phosphate + Nicotinate D-ribonucleoside in the cytosol. Nucleotide phosphatase (EC 2.4.2.1), no gene assigned.
- ATP + Nicotinate D-ribonucleoside → ADP + H+ + Nicotinate D-ribonucleotide in the cytosol. Nicotinate D-ribonucleotide synthase (ATP) (EC 2.7.1.173), encoded by sucC.

Subsystem: NAD Metabolism